A KEGG organism pathway
Organism: Klebsiella huaxiensis (Prokaryotes > Bacteria > Enterobacteria > Klebsiella)
Genes are placed on KEGG's reference pathway by orthology. The organism may not use every step.

Reactions
3-[(3aS,4S,5R,7aS)-5-Hydroxy-7a-methyl-1-oxooctahydro-1H-inden-4-yl]-3-oxopropanoyl-CoA => Acetyl-CoA + (3aS,4S,5R,7aS)-5-Hydroxy-7a-methyl-1-oxooctahydro-1H-indene-4-carboxyl-CoA. 3-[(3aS,4S,5R,7aS)-5-Hydroxy-7a-methyl-1-oxooctahydro-1H-inden-4-yl]-3-oxopropanoyl-CoA + CoA <=> (3aS,4S,5R,7aS)-5-Hydroxy-7a-methyl-1-oxooctahydro-1H-indene-4-carboxyl-CoA + Acetyl-CoA (R13479, EC 2.3.1.16). Catalysed by acetyl-CoA acyltransferase: fadI (DA718_08130), fadA (DA718_28000).
9-Carboxy-6-methyl-3,7-dioxononanoyl-CoA => Acetyl-CoA + 7-Carboxy-4-methyl-5-oxoheptanoyl-CoA. 9-Carboxy-6-methyl-3,7-dioxononanoyl-CoA + CoA <=> 7-Carboxy-4-methyl-5-oxoheptanoyl-CoA + Acetyl-CoA (R13483, EC 2.3.1.16). Catalysed by acetyl-CoA acyltransferase: fadI, fadA.
3,24-Dioxocholest-4-en-26-oyl-CoA => Propanoyl-CoA + 3-Oxochol-4-en-24-oyl-CoA. 3,24-Dioxocholest-4-en-26-oyl-CoA + CoA <=> 3-Oxochol-4-en-24-oyl-CoA + Propanoyl-CoA (R13467, EC 2.3.1.16). Catalysed by acetyl-CoA acyltransferase: fadI, fadA.
3,22-Dioxochol-4-en-24-oyl-CoA => Acetyl-CoA + 3-Oxopregnene-20-carboxyl-CoA. 3,22-Dioxochol-4-en-24-oyl-CoA + CoA <=> 3-Oxopregnene-20-carboxyl-CoA + Acetyl-CoA (R13471, EC 2.3.1.16). Catalysed by acetyl-CoA acyltransferase: fadI, fadA.

This pathway is Steroid degradation - Klebsiella huaxiensis.
KEGG pathway klw00984
Class: Metabolism > Xenobiotics biodegradation and metabolism
